# Glycine, serine and threonine metabolism - Mugil cephalus (flathead mullet)
KEGG pathway mcep00260
Organism: Mugil cephalus (flathead mullet) (Eukaryotes > Animals > Fishes > other Teleostei)
Derived from the reference map by orthology, which does not show that the pathway is active here.
Class: Metabolism > Amino acid metabolism

Serine is derived from 3-phospho-D-glycerate, an intermediate of glycolysis, and glycine is derived from serine. Threonine is an essential amino acid, which animals cannot synthesize. In bacteria and plants, threonine is derived from aspartate.

[Serine biosynthesis, glycerate-3P => serine (module M00020, complete in this genome)]
1) 3-Phospho-D-glycerate <=> 3-Phosphonooxypyruvate. 3-Phospho-D-glycerate + NAD+ <=> 3-Phosphonooxypyruvate + NADH + H+ (R01513, EC 1.1.1.95). Catalysed by D-3-phosphoglycerate dehydrogenase / 2-oxoglutarate reductase: phgdh (125018211).
2) 3-Phosphonooxypyruvate <=> O-Phospho-L-serine. O-Phospho-L-serine + 2-Oxoglutarate <=> 3-Phosphonooxypyruvate + L-Glutamate (R04173, EC 2.6.1.52). Catalysed by phosphoserine aminotransferase: psat1 (125011578).
3) O-Phospho-L-serine => L-Serine. O-Phospho-L-serine + H2O <=> L-Serine + Orthophosphate (R00582, EC 3.1.3.3). Catalysed by phosphoserine phosphatase: psph (125013360).

[Betaine biosynthesis, choline => betaine (module M00555, complete in this genome)]
1) Choline => Betaine aldehyde. Choline + Acceptor <=> Betaine aldehyde + Reduced acceptor (R01025, EC 1.1.99.1). Catalysed by choline dehydrogenase: chdh (124998995).
2) Betaine aldehyde => Betaine. Betaine aldehyde + NAD+ + H2O <=> Betaine + NADH + 2 H+ (R02565, EC 1.2.1.8). Catalysed by aldehyde dehydrogenase family 7 member A1: aldh7a1 (125008990). Alternatively: Betaine aldehyde + NADP+ + H2O <=> Betaine + NADPH + 2 H+ (R02566, EC 1.2.1.8). Catalysed by aldehyde dehydrogenase family 7 member A1: aldh7a1.

[Glycine cleavage system (module M00621, complete in this genome)]
1) Glycine + Lipoylprotein <=> [Protein]-S8-aminomethyldihydrolipoyllysine + CO2 (R03425, EC 1.4.4.2). Catalysed by glycine cleavage system P protein (glycine dehydrogenase): gldc (125012855).
2) [Protein]-S8-aminomethyldihydrolipoyllysine + Tetrahydrofolate <=> Dihydrolipoylprotein + 5,10-Methylenetetrahydrofolate + Ammonia (R04125, EC 2.1.2.10). Catalysed by glycine cleavage system T protein (aminomethyltransferase): amt (124998920).
3) Dihydrolipoylprotein => Lipoylprotein. Dihydrolipoylprotein + NAD+ <=> Lipoylprotein + NADH + H+ (R03815, EC 1.8.1.4). Catalysed by dihydrolipoyl dehydrogenase: dldh (125014961).
4) From the substrate of step 2: Glycine + Tetrahydrofolate => Ammonia + 5,10-Methylenetetrahydrofolate. Glycine + Tetrahydrofolate + NAD+ <=> 5,10-Methylenetetrahydrofolate + Ammonia + CO2 + NADH + H+ (R01221, EC 1.4.1.27). Catalysed by glycine cleavage system P protein (glycine dehydrogenase): gldc; dihydrolipoyl dehydrogenase: dldh; glycine cleavage system T protein (aminomethyltransferase): amt; glycine cleavage system H protein: gcshb (125005354), 125014469.

[Betaine metabolism, animals, betaine => glycine (module M00974, complete in this genome)]
1) Betaine => N,N-Dimethylglycine. Betaine + L-Homocysteine <=> N,N-Dimethylglycine + L-Methionine (R02821, EC 2.1.1.5). Catalysed by betaine-homocysteine S-methyltransferase: bhmt (124996948), 125012487, 125012488, 125012755, 125012756.
2) N,N-Dimethylglycine => Sarcosine. N,N-Dimethylglycine + Tetrahydrofolate + Electron-transferring flavoprotein <=> Sarcosine + 5,10-Methylenetetrahydrofolate + Reduced electron-transferring flavoprotein (R01565, EC 1.5.8.4). Catalysed by dimethylglycine dehydrogenase: dmgdh (124997064).
3) Sarcosine => Glycine. Sarcosine + Tetrahydrofolate + Electron-transferring flavoprotein <=> Glycine + 5,10-Methylenetetrahydrofolate + Reduced electron-transferring flavoprotein (R00611, EC 1.5.8.3). Catalysed by sarcosine dehydrogenase: sardh (124996692).

[Cysteine biosynthesis, homocysteine + serine => cysteine (module M00338, complete in this genome)]
1) L-Serine + L-Homocysteine => L-Cystathionine. L-Serine + L-Homocysteine <=> L-Cystathionine + H2O (R01290, EC 4.2.1.22). Catalysed by cystathionine beta-synthase: 125001270, cbsb (125017722).
2) L-Cystathionine <=> L-Cysteine. L-Cystathionine + H2O <=> L-Cysteine + Ammonia + 2-Oxobutanoate (R01001, EC 4.4.1.1). Catalysed by cystathionine gamma-lyase: 125009426.

[Creatine pathway (module M00047, complete in this genome)]
1) L-Arginine => Guanidinoacetate. L-Arginine + Glycine <=> L-Ornithine + Guanidinoacetate (R00565, EC 2.1.4.1). Catalysed by glycine amidinotransferase: gatm (125005677).
2) Guanidinoacetate => Creatine. S-Adenosyl-L-methionine + Guanidinoacetate <=> S-Adenosyl-L-homocysteine + Creatine (R01883, EC 2.1.1.2). Catalysed by guanidinoacetate N-methyltransferase: gamt (125010011).
3) Creatine => Phosphocreatine. ATP + Creatine <=> ADP + Phosphocreatine (R01881, EC 2.7.3.2). Catalysed by creatine kinase: ckmt2a (124996348), 124999320, 125012213, ckmt1 (125014898), ckba (125023654); creatine kinase M-type: zgc:172076 (125003565), ckmb (125013166), ckma (125020850).
4) Phosphocreatine => Creatinine. Phosphocreatine <=> Creatinine + Orthophosphate (R07420). Non-enzymatic.

[Betaine degradation, bacteria, betaine => pyruvate (module M00975, partly present)]
1) Betaine => N,N-Dimethylglycine. Reaction R13016. No gene is listed for this step.
2) N,N-Dimethylglycine => Sarcosine. Reaction R01565 (dmgdh), as in step 2 of module M00974.
3) Sarcosine => Glycine. Sarcosine + H2O + Oxygen <=> Glycine + Formaldehyde + Hydrogen peroxide (R00610, EC 1.5.3.1). Catalysed by sarcosine oxidase / L-pipecolate oxidase: pipox (125014097).
4) Glycine <=> L-Serine. 5,10-Methylenetetrahydrofolate + Glycine + H2O <=> Tetrahydrofolate + L-Serine (R00945, EC 2.1.2.1). Catalysed by glycine hydroxymethyltransferase: shmt1 (124998185), 124998884, shmt2 (125006803).
5) L-Serine => Pyruvate. L-Serine <=> Pyruvate + Ammonia (R00220, EC 4.3.1.17, 4.3.1.19). Catalysed by threonine dehydratase: 125018868; L-serine/L-threonine ammonia-lyase: 125012339, sdsl (125023378).

[Further reactions]
- L-Threonine <=> Glycine. L-Threonine <=> Glycine + Acetaldehyde (R00751, EC 4.1.2.48). Catalysed by threonine aldolase: tha1 (125022438).
- Glycine => Glyoxylate. Glycine + H2O + Oxygen <=> Glyoxylate + Ammonia + Hydrogen peroxide (R00366, EC 1.4.3.3). Catalysed by D-amino-acid oxidase: 125012174.
- Glycine <=> Sarcosine. S-Adenosyl-L-methionine + Glycine <=> S-Adenosyl-L-homocysteine + Sarcosine (R00367, EC 2.1.1.20). Catalysed by glycine N-methyltransferase: gnmt (125023941).
- Glycine <=> L-2-Amino-3-oxobutanoic acid. Acetyl-CoA + Glycine <=> CoA + L-2-Amino-3-oxobutanoic acid (R00371, EC 2.3.1.29). Catalysed by glycine C-acetyltransferase: gcat (124998386).
- Aminoacetone => Methylglyoxal. Aminoacetone + H2O + Oxygen <=> Methylglyoxal + Ammonia + Hydrogen peroxide (R02529, EC 1.4.3.21, 1.4.3.4). Catalysed by monoamine oxidase: si:ch211-127i16.2 (124996489), maoa (125017596); primary-amine oxidase: 124997698, 124997699.
- Glycine <=> Glyoxylate. Glycine + 2-Oxoglutarate <=> Glyoxylate + L-Glutamate (R00372, EC 2.6.1.44). Catalysed by alanine-glyoxylate transaminase / (R)-3-amino-2-methylpropionate-pyruvate transaminase: 124996355, 124996590; alanine-glyoxylate transaminase / serine-glyoxylate transaminase / serine-pyruvate transaminase: agxta (125008814), agxtb (125010566).
- Glycine => 5-Aminolevulinate. Succinyl-CoA + Glycine <=> 5-Aminolevulinate + CoA + CO2 (R00830, EC 2.3.1.37). Catalysed by 5-aminolevulinate synthase: alas1 (125007156), alas2 (125017613), 125018219.
- Glycine <=> L-Allothreonine. L-Allothreonine <=> Glycine + Acetaldehyde (R06171, EC 4.1.2.48). Catalysed by threonine aldolase: tha1.
- L-Threonine => 2-Oxobutanoate. L-Threonine <=> 2-Oxobutanoate + Ammonia (R00996, EC 4.3.1.19). Catalysed by threonine dehydratase: 125018868; L-serine/L-threonine ammonia-lyase: 125012339, sdsl.
- L-Threonine => L-2-Amino-3-oxobutanoic acid. L-Threonine + NAD+ <=> L-2-Amino-3-oxobutanoic acid + NADH + H+ (R01465, EC 1.1.1.103). Catalysed by threonine 3-dehydrogenase: tdh (124999114), tdh2 (125023788).
- L-Serine <=> Hydroxypyruvate. L-Serine + Pyruvate <=> Hydroxypyruvate + L-Alanine (R00585, EC 2.6.1.51). Catalysed by alanine-glyoxylate transaminase / serine-glyoxylate transaminase / serine-pyruvate transaminase: agxta, agxtb.
- L-Serine <=> Glycine. L-Serine + Glyoxylate <=> Hydroxypyruvate + Glycine (R00588, EC 2.6.1.45). Catalysed by alanine-glyoxylate transaminase / serine-glyoxylate transaminase / serine-pyruvate transaminase: agxta, agxtb.
- D-Serine <=> Pyruvate. D-Serine <=> Pyruvate + Ammonia (R00221, EC 4.3.1.18). Catalysed by D-serine ammonia-lyase: zgc:162816 (125010498).
- L-Serine => L-Cysteine. L-Serine + Hydrogen sulfide <=> L-Cysteine + H2O (R00891, EC 4.2.1.22). Catalysed by cystathionine beta-synthase: 125001270, cbsb.
- D-Glycerate <=> Hydroxypyruvate. D-Glycerate + NAD+ <=> Hydroxypyruvate + NADH + H+ (R01388, EC 1.1.1.81). Catalysed by glyoxylate/hydroxypyruvate reductase: grhprb (125004563), grhpra (125008630).
- D-Glycerate <=> Hydroxypyruvate. D-Glycerate + NADP+ <=> Hydroxypyruvate + NADPH + H+ (R01392, EC 1.1.1.79, 1.1.1.81). Catalysed by glyoxylate/hydroxypyruvate reductase: grhprb, grhpra.
- D-Glycerate => 2-Phospho-D-glycerate. D-Glycerate + ATP <=> 2-Phospho-D-glycerate + ADP (R08572, EC 2.7.1.165). Catalysed by glycerate 2-kinase: glyctk (125006398).
- 2-Phospho-D-glycerate <=> 3-Phospho-D-glycerate (R01518, EC 5.4.2.11). Catalysed by 2,3-bisphosphoglycerate-dependent phosphoglycerate mutase: pgam2 (124997083), pgam1b (125004424), 125018892; bisphosphoglycerate/phosphoglycerate mutase: bpgm (125015235).

[Compounds on the reference map, across all species]
CO2; Ammonia; Pyruvate; Glycine; Glyoxylate; L-Aspartate; L-Serine; L-Tryptophan; L-Cysteine; Tetrahydrofolate; 2-Oxobutanoate; Choline; 5,10-Methylenetetrahydrofolate; Hydroxypyruvate; L-Threonine; 3-Phospho-D-glycerate; Sarcosine; D-Glycerate; L-Homoserine; Creatine; 5-Aminolevulinate; L-Aspartate 4-semialdehyde; Methylglyoxal; Betaine aldehyde; Guanidinoacetate; 2-Phospho-D-glycerate; Betaine; D-Serine; 1,3-Diaminopropane; O-Phospho-L-serine; N,N-Dimethylglycine; O-Phospho-L-homoserine; [Protein]-S8-aminomethyldihydrolipoyllysine; Aminoacetone; Lipoylprotein; L-Cystathionine; Phosphatidylserine; Dihydrolipoylprotein; 4-Phospho-L-aspartate; (R)-1-Aminopropan-2-ol; 3-Phosphonooxypyruvate; L-2,4-Diaminobutanoate; L-2-Amino-3-oxobutanoic acid; L-Allothreonine; Ectoine; N(gamma)-Acetyldiaminobutyrate; 5-Hydroxyectoine; N(alpha)-Acetyl-L-2,4-diaminobutyrate

[Modules complete in this genome]
- Serine biosynthesis, glycerate-3P => serine (M00020)
- Cysteine biosynthesis, homocysteine + serine => cysteine (M00338)
- Creatine pathway (M00047)
- Betaine biosynthesis, choline => betaine (M00555)
- Glycine cleavage system (M00621)
- Betaine metabolism, animals, betaine => glycine (M00974)

[Related pathways]
- Glycolysis / Gluconeogenesis; Citrate cycle (TCA cycle); Purine metabolism; Alanine, aspartate and glutamate metabolism; Cysteine and methionine metabolism; Valine, leucine and isoleucine biosynthesis; Arginine and proline metabolism; D-Amino acid metabolism; Glycerophospholipid metabolism; Sphingolipid metabolism; Pyruvate metabolism; Glyoxylate and dicarboxylate metabolism; Propanoate metabolism; Porphyrin metabolism; Sulfur metabolism
